Organism: Pseudomonas borbori. Proteins placed by automatic annotation (unreviewed entries).

Sub-pathway: GDP-alpha-D-mannose from alpha-D-mannose 1-phosphate (GTP route)
Step 1 of 1: mannose-1-phosphate guanylyltransferase (EC 2.7.7.13); mannose-6-phosphate isomerase (EC 5.3.1.8). Genes: SAMN05216190_12119 (A0A1I5TP11)
  alpha-D-mannose 1-phosphate + GTP + H(+) = GDP-alpha-D-mannose + diphosphate [RHEA:15229]
  D-mannose 6-phosphate = D-fructose 6-phosphate [RHEA:12356]

Pathway: GDP-alpha-D-mannose biosynthesis (nucleotide-sugar biosynthesis) in Pseudomonas borbori.
